A KEGG organism pathway
Organism: Aspergillus flavus (Eukaryotes > Fungi > Ascomycetes > Eurotiomycetes)
Derived from the reference map by orthology, which does not show that the pathway is active here.

## Genes
  AFLA_000485: hypothetical protein [K08770]
  AFLA_000727: hypothetical protein [K02927]
  AFLA_001961: hypothetical protein [K03178; EC 6.2.1.45]
  AFLA_010722: hypothetical protein [K10684; EC 6.2.1.45]
  AFLA_006584: hypothetical protein [K10685; EC 6.2.1.45]
  AFLA_006072: hypothetical protein [K10686; EC 6.2.1.64]
  AFLA_013126: hypothetical protein [K10573; EC 2.3.2.23]
  AFLA_001249: hypothetical protein [K06688; EC 2.3.2.23]
  AFLA_010581: hypothetical protein [K06689; EC 2.3.2.23]
  AFLA_013135: hypothetical protein [K10575; EC 2.3.2.23]
  AFLA_012042: hypothetical protein [K04555; EC 2.3.2.23]
  AFLA_012726: hypothetical protein [K10576; EC 2.3.2.23]
  AFLA_007250: hypothetical protein [K10577]
  AFLA_011658: hypothetical protein [K10578; EC 2.3.2.23]
  AFLA_012999: hypothetical protein [K04554; EC 2.3.2.23]
  AFLA_005117: hypothetical protein [K10579; EC 2.3.2.34]
  AFLA_009345: hypothetical protein [K10580; EC 2.3.2.23]
  AFLA_002540: hypothetical protein [K10581; EC 2.3.2.24]
  AFLA_010141: hypothetical protein [K02207; EC 2.3.2.23]
  AFLA_008773: hypothetical protein [K10583; EC 2.3.2.23]
  AFLA_006069: hypothetical protein [K10688; EC 2.3.2.23, 2.3.2.25]
  AFLA_002141: hypothetical protein [K10585; EC 2.3.2.23]
  AFLA_000749: hypothetical protein [K10589; EC 2.3.2.26]
  AFLA_012687: hypothetical protein [K10590; EC 2.3.2.26]
  AFLA_002645: hypothetical protein [K10591; EC 2.3.2.26]
  AFLA_000530: hypothetical protein [K10592; EC 2.3.2.26]
  AFLA_007189: hypothetical protein [K10597; EC 2.3.2.27]
  AFLA_005734: hypothetical protein [K09561; EC 2.3.2.27]
  AFLA_009706: hypothetical protein [K10599; EC 2.3.2.27]
  AFLA_004499: hypothetical protein [K04706; EC 2.3.2.-]
  AFLA_003468: hypothetical protein [K10601; EC 2.3.2.27]
  AFLA_010686: hypothetical protein [K03868; EC 2.3.2.32]
  AFLA_002314: hypothetical protein [K03347]
  AFLA_010718: hypothetical protein [K03094]
  AFLA_000594: hypothetical protein [K03362]
  AFLA_000933: hypothetical protein [K03362]
  AFLA_001264: hypothetical protein [K03361]
  AFLA_004148: hypothetical protein [K03361]
  AFLA_005844: hypothetical protein [K03361]
  AFLA_006171: hypothetical protein [K10259]
  AFLA_010876: hypothetical protein [K03360]
  AFLA_006582: hypothetical protein [K03872]
  AFLA_001590: hypothetical protein [K03869]
  AFLA_009613: hypothetical protein [K10609]
  AFLA_000400: hypothetical protein [K10570]
  AFLA_013768: hypothetical protein [K03358]
  AFLA_001358: hypothetical protein [K03349]
  AFLA_001189: hypothetical protein [K03363]
  AFLA_004265: hypothetical protein [K03364]
  AFLA_010590: hypothetical protein [K03348]
  AFLA_008232: hypothetical protein [K03350]
  AFLA_003966: hypothetical protein [K03351]
  AFLA_010564: hypothetical protein [K03352]
  AFLA_011820: hypothetical protein [K03353]
  AFLA_011802: hypothetical protein [K03355]
  AFLA_003955: hypothetical protein [K03357]

This pathway is Ubiquitin mediated proteolysis - Aspergillus flavus.
KEGG pathway afv04120
Class: Genetic Information Processing > Folding, sorting and degradation
